MapMan bin: Protein homeostasis > proteolysis > serine-type peptidase activities > S8-class protease (subtilisin) families
Species: Lonicera japonica
Database: MapMan bin assignment (PLAZA 5.0)
Identifier: 19.4.2.1
Parent bin: Protein homeostasis > proteolysis > serine-type peptidase activities
Child terms with annotated genes: Protein homeostasis > proteolysis > serine-type peptidase activities > S8-class protease (subtilisin) families > protease (SBT1) (13); Protein homeostasis > proteolysis > serine-type peptidase activities > S8-class protease (subtilisin) families > protease (SBT2) (4); Protein homeostasis > proteolysis > serine-type peptidase activities > S8-class protease (subtilisin) families > protease (SBT3) (3); Protein homeostasis > proteolysis > serine-type peptidase activities > S8-class protease (subtilisin) families > protease (SBT4) (2); Protein homeostasis > proteolysis > serine-type peptidase activities > S8-class protease (subtilisin) families > protease (SBT5) (7); Protein homeostasis > proteolysis > serine-type peptidase activities > S8-class protease (subtilisin) families > protease (SBT6.1) (1); Protein homeostasis > proteolysis > serine-type peptidase activities > S8-class protease (subtilisin) families > protease (SBT6.2) (1)

Protein homeostasis > proteolysis > serine-type peptidase activities > S8-class protease (subtilisin) families > protease (SBT1) (13):
- Lj4C913T6
- Lj4P761T23
- Lj5C30T11
- Lj5P181T23
- Lj7C87T10
- Lj1C74T14
- Lj9C533T9
- Lj5C35G5
- Lj4A770T62
- Lj4A770T63
- Lj4C61G3
- Lj4A159T65
- Lj1P986T21

Protein homeostasis > proteolysis > serine-type peptidase activities > S8-class protease (subtilisin) families > protease (SBT2) (4):
Lj5C662T2 Lj2A338T72 Lj1A1236G69 Lj1C1156T12

Protein homeostasis > proteolysis > serine-type peptidase activities > S8-class protease (subtilisin) families > protease (SBT3) (3):
Lj2A153G80, Lj2C769G4, Lj3A895G48

Protein homeostasis > proteolysis > serine-type peptidase activities > S8-class protease (subtilisin) families > protease (SBT4) (2):
- Lj1A946T35
- Lj8A75T63

Protein homeostasis > proteolysis > serine-type peptidase activities > S8-class protease (subtilisin) families > protease (SBT5) (7):
Lj1C677T12, Lj1C677G13, Lj1C1180G7, Lj2A255G55, Lj1C801G9, Lj4C20G5, Lj2A313G79

Protein homeostasis > proteolysis > serine-type peptidase activities > S8-class protease (subtilisin) families > protease (SBT6.1) (1):
Lj7A652G69

Protein homeostasis > proteolysis > serine-type peptidase activities > S8-class protease (subtilisin) families > protease (SBT6.2) (1):
Lj1A999G29
